folate transformations II

Organism: Zea mays CML69
Source: MaizeGDB_E2P2_CML69 E2P2 pathway table (computationally predicted pathway/genome database)

Reaction steps:
1. L-serine + a tetrahydrofolate <=> glycine + a 5,10-methylenetetrahydrofolate + H2O (EC 2.1.2.1; GLYOHMETRANS-RXN)
   enzyme: glycine hydroxymethyltransferase, encoded by Zm00020ab030380, Zm00020ab036670, Zm00020ab057090, Zm00020ab060720, Zm00020ab104570, Zm00020ab147490, Zm00020ab162630, Zm00020ab171840, Zm00020ab172470, Zm00020ab172480, Zm00020ab265410, Zm00020ab312430, Zm00020ab371530
   follows step 3, 6
2. a 5,10-methylenetetrahydrofolate + dUMP => dTMP + a 7,8-dihydrofolate (EC 2.1.1.45; THYMIDYLATESYN-RXN)
   enzyme: thymidylate synthase, encoded by Zm00020ab027190, Zm00020ab113430, Zm00020ab171430, Zm00020ab181820
   follows step 4
3. a 7,8-dihydrofolate + NADPH + H+ => a tetrahydrofolate + NADP+ (EC 1.5.1.3; DIHYDROFOLATEREDUCT-RXN)
   enzyme: dihydrofolate reductase, encoded by Zm00020ab027190, Zm00020ab082280, Zm00020ab112340, Zm00020ab113430, Zm00020ab171430, Zm00020ab181820, Zm00020ab335540
4. glycine + a tetrahydrofolate + NAD+ => a 5,10-methylenetetrahydrofolate + ammonium + CO2 + NADH (EC 1.4.1.27; GCVMULTI-RXN)
   no enzyme is linked to this step in the database
   follows step 6
5. a 5,10-methylenetetrahydrofolate + H+ + NADH => a 5-methyltetrahydrofolate + NAD+ (EC 1.5.1.20; 1.5.1.20-RXN)
   enzyme: methylenetetrahydrofolate reductase [NAD(P)H], encoded by Zm00020ab062720
   follows step 1
6. L-homocysteine + a 5-methyltetrahydrofolate => L-methionine + a tetrahydrofolate (EC 2.1.1.13; HOMOCYSMETB12-RXN)
   no enzyme is linked to this step in the database
7. a tetrahydrofolate + ATP + formate <=> an N10-formyltetrahydrofolate + ADP + phosphate (EC 6.3.4.3; FORMATETHFLIG-RXN)
   enzyme: formate--tetrahydrofolate ligase, encoded by Zm00020ab319260
8. a 5,10-methylenetetrahydrofolate + NADP+ <=> a 5,10-methenyltetrahydrofolate + NADPH (EC 1.5.1.5; METHYLENETHFDEHYDROG-NADP-RXN)
   enzyme: methylenetetrahydrofolate dehydrogenase (NADP(+)), encoded by Zm00020ab098950, Zm00020ab211250, Zm00020ab359330
   follows step 1, 4
9. a (6S)-5-formyltetrahydrofolate + ATP => a 5,10-methenyltetrahydrofolate + ADP + phosphate (EC 6.3.3.2; 5-FORMYL-THF-CYCLO-LIGASE-RXN)
   enzyme: 5-formyltetrahydrofolate cyclo-ligase, encoded by Zm00020ab108340, Zm00020ab203560, Zm00020ab222460, Zm00020ab384710
   follows step 10
10. a 5,10-methenyltetrahydrofolate + H2O => a (6S)-5-formyltetrahydrofolate + H+ (RXN-6321)
   no enzyme is linked to this step in the database
   follows step 8
11. a 5,10-methenyltetrahydrofolate + H2O <=> an N10-formyltetrahydrofolate + H+ (EC 3.5.4.9; METHENYLTHFCYCLOHYDRO-RXN)
   enzyme: methenyltetrahydrofolate cyclohydrolase, encoded by Zm00020ab098950, Zm00020ab211250, Zm00020ab359330
   follows step 9, 8

Genes (29): Zm00020ab030380, Zm00020ab036670, Zm00020ab057090, Zm00020ab060720, Zm00020ab104570, Zm00020ab147490, Zm00020ab162630, Zm00020ab171840, Zm00020ab172470, Zm00020ab172480, Zm00020ab265410, Zm00020ab312430, Zm00020ab371530, Zm00020ab027190, Zm00020ab113430, Zm00020ab171430, Zm00020ab181820, Zm00020ab082280, Zm00020ab112340, Zm00020ab335540, Zm00020ab062720, Zm00020ab319260, Zm00020ab098950, Zm00020ab211250, Zm00020ab359330, Zm00020ab108340, Zm00020ab203560, Zm00020ab222460, Zm00020ab384710

Identifier: PWY-3841
Pathway class: Folate Transformations
Evidence in the reference record: computational

Summary (from the reference record of this pathway):
General information: The formation of the formyl and methyl derivatives of tetrahydrofolate (vitamin B9) (tetrahydrofolate biosynthesis II) directly involved in or representing sidesteps of the biosynthesis of this vital cofactors [PMID 9190084] [PMID 10785666] is displayed in this pathway. Folates are involved in a wide range of key metabolic functions in plants [PMID 11960743] [PMID 12644692] mediating fluxes through C1-pathways with a high demand for methylated compounds such as secondary metabolites [PMID 11337394]. Plants prefer the polyglutamylated forms of folates (compare folate polyglutamylation, folate polyglutamylation II) since the turnover rate of those compounds is markedly increased [PMID 9190084] and meets the high demands for folates as observed in plants [PMID 11960743]. In addition the conjugated forms of folate facilitate the retention of the vitamin within the cell and its subcellular compartments [PMID 1916088]. The plant enzymes involved in this pathway, although essentially catalyzing the same steps, have been found to differ in many regards from their bacterial counterparts [PMID 9190084] [PMID 14745019] [PMID 15500462]. Special information: Folates are tripartite molecules and are made up of pterin, p-aminobenzoate (pPABA) and glutamate moieties. The one-carbon units are either attached to the N-5 of the pterin moietie, to the N-10 of the pPAPA moiety or are brigded in between those two (e.g. 5,10-methenyl or methylene-THF). The different forms of folates are jointly connected and easily convertible into each other through a tight network of reactions (folate transformations I). Most of the enzymes have been identified in plants but some of them such as the formyltetrahydrofolate deformylase, presumably involved in the mutual conversion of tetrahydrofolate and its 10-formyl derivative remain to be demonstrated. Among the many folates (6S)-5-formyl-tetrahydrofolate mono-L-glutamate is the most enigmatic compound involved in the folate biosynthesis. (6S)-5-formyl-tetrahydrofolate mono-L-glutamate is the only folate derivative that does not serve as a cofactor in the C1-metabolism, but it is the most frequent and stable form of folates found in plants [PMID 8480361]. Moreover, (6S)-5-formyl-tetrahydrofolate mono-L-glutamate is known to inhibit most of the folate dependent enzymes at physiological concentrations. The biological role of this compound is still poorly understood but it has been discussed as factor involved in the regulation of essential biosynthetic steps such as the formation of serine during photorespiration [PMID 15888445] [PMID 12207015]. The complete set of folate enzymes is only present in mitochondria. However, the recent discovery that folylpolyglutamate synthases are present in cytosol, mitochondria and plastids with each of them encoded by a different gene in Arabidopsis thaliana [PMID 11752472] points to the fact that at least parts of the pathway can be carried out independently in those compartments. Interestingly, the enzyme hydrolyzing the polyglutamylated folates (γ-glutamyl hydrolase) has been found to be an extracellular enzyme in plants [PMID 8912628]. Consequently, the transport and exact conversion of folates and their derivatives within the different cell compartments and their regulation pattern remains to be clarified before successfully attempting the endeavor to genetically engineer this pathway.
